Alpha-ribazole biosynthesis in Pseudoponticoccus marisrubri

Class: Nucleoside biosynthesis. Proteins placed by automatic annotation (unreviewed entries).

Sub-pathway: alpha-ribazole from 5,6-dimethylbenzimidazole
Step 1 of 2: nicotinate-nucleotide--dimethylbenzimidazole phosphoribosyltransferase (EC 2.4.2.21). Genes: cobT (AVJ23_13260, A0A0W7WIE3)
  5,6-dimethylbenzimidazole + nicotinate beta-D-ribonucleotide = alpha-ribazole 5'-phosphate + nicotinate + H(+) [RHEA:11196]
